MapMan bin: Protein modification > S-nitrosylation > protein-S-nitrosothiol reductase (TRX5)
Species: Beta vulgaris subsp. vulgaris
Database: MapMan bin assignment (MapMan store resource 534)
Identifier: 18.7.2
Parent bin: Protein modification > S-nitrosylation

Genes assigned to this bin (3):
- bv6_129610_fzex
- bv1_006610_fzga
- bv1_006600_jood
